glycine biosynthesis III

Organism: Corchorus capsularis
Source: CcapsularisCyc enzyme list, placed on PMN pathways by enzyme name (computationally predicted pathway/genome database)

Reactions in order:
1. glyoxylate + L-alanine <=> glycine + pyruvate (EC 2.6.1.44; ALANINE--GLYOXYLATE-AMINOTRANSFERASE-RXN)
   enzyme: serine--pyruvate aminotransferase, encoded by CCACVL1_14491, CCACVL1_00588, CCACVL1_29885, CCACVL1_26845, CCACVL1_30103, CCACVL1_14492

Genes (6): CCACVL1_14491, CCACVL1_00588, CCACVL1_29885, CCACVL1_26845, CCACVL1_30103, CCACVL1_14492

Identifier: GLYSYN-ALA-PWY
Pathway class: Glycine Biosynthesis
Evidence in the reference record: computational

Summary (from the reference record of this pathway):
General Background

Saccharomyces cerevisiae can biosynthesize glycine via three different pathways.

When the cells are grown with glucose as the carbon source, two alternative pathways operate. In one pathway L-threonine aldolase, encoded by GLY1, produces glycine from L-threonine (which is produced from the glycolytic intermediate oxaloacetate) (see glycine biosynthesis IV). In the other pathway glycine is formed from L-serine (a product of 3-phospho-D-glycerate, another glycolytic intermediate) via two serine hydroxymethyltransferases - a cytosolic enzyme (SHMT2) and a mitochondrial enzyme (SHMT1) (see glycine biosynthesis I). The two isoforms are reported to work in opposite directions, depending on the culture conditions [PMID 9398220].

When the cells are grown with a non-fermentable carbon source, such as ethanol and acetate, glycine is produced from glyoxylate, a product of the glyoxylate cycle, by the enzyme alanine--glyoxylate aminotransferase 1 (see glycine biosynthesis III).

About This Pathway

alanine--glyoxylate aminotransferase 1 is one of three different enzymes used for glycine synthesis in Saccharomyces cerevisiae. This enzyme is active only during growth on non-fermentable carbon sources, and enables Saccharomyces cerevisiae to grow on ethanol as sole carbon source, by alleviating the need for glycolytic intermediates as the precursors for glycine [PMID 14745783].

Alanine--glyoxylate transaminase is widely distributed, and has been documented in archaea, bacteria and eukaryota.
